Organism: Algoriphagus yeomjeoni. Proteins placed by automatic annotation (unreviewed entries).

Sub-pathway: (S)-tetrahydrodipicolinate from L-aspartate
Step 1 of 4: aspartate kinase (EC 2.7.2.4). Genes: LV83_01998 (A0A327PJX6), LV83_00540 (A0A327PT85)
  L-aspartate + ATP = 4-phospho-L-aspartate + ADP [RHEA:23776]
Step 1 of 4: aspartate kinase (EC 2.7.2.4); homoserine dehydrogenase (EC 1.1.1.3). Genes: LV83_01986 (A0A327PFG9)
  L-aspartate + ATP = 4-phospho-L-aspartate + ADP [RHEA:23776]
  L-homoserine + NADP(+) = L-aspartate 4-semialdehyde + NADPH + H(+) [RHEA:15761]
  L-homoserine + NAD(+) = L-aspartate 4-semialdehyde + NADH + H(+) [RHEA:15757]
Step 2 of 4: aspartate-semialdehyde dehydrogenase (EC 1.2.1.11). Genes: asd (LV83_01906, A0A327PJP8)
  L-aspartate 4-semialdehyde + phosphate + NADP(+) = 4-phospho-L-aspartate + NADPH + H(+) [RHEA:24284]
Step 3 of 4: 4-hydroxy-tetrahydrodipicolinate synthase (EC 4.3.3.7). Genes: dapA (LV83_03603, A0A327P348)
  L-aspartate 4-semialdehyde + pyruvate = (2S,4S)-4-hydroxy-2,3,4,5-tetrahydrodipicolinate + H2O + H(+) [RHEA:34171]

Sub-pathway: DL-2,6-diaminopimelate from LL-2,6-diaminopimelate
Step 1 of 1: diaminopimelate epimerase (EC 5.1.1.7). Genes: dapF (LV83_00238, A0A327PU55)
  (2S,6S)-2,6-diaminopimelate = meso-2,6-diaminopimelate [RHEA:15393]

Sub-pathway: L-lysine from DL-2,6-diaminopimelate
Step 1 of 1: diaminopimelate decarboxylase (EC 4.1.1.20). Genes: lysA (LV83_00344, A0A327PT86)
  meso-2,6-diaminopimelate + H(+) = L-lysine + CO2 [RHEA:15101]

Pathway: L-lysine biosynthesis via DAP pathway (amino-acid biosynthesis) in Algoriphagus yeomjeoni.
